# Nicotinate and nicotinamide metabolism - Spiroplasma sp. NBRC 100390
KEGG pathway sprn00760
Organism: Spiroplasma sp. NBRC 100390 (Prokaryotes > Bacteria > Mycoplasmatota > Spiroplasma)
Genes are placed on KEGG's reference pathway by orthology. The organism may not use every step.
Class: Metabolism > Metabolism of cofactors and vitamins

## Reactions
  Nicotinate D-ribonucleotide <=> Deamino-NAD+. ATP + Nicotinate D-ribonucleotide <=> Diphosphate + Deamino-NAD+ (R03005, EC 2.7.7.18). Catalysed by nicotinate-nucleotide adenylyltransferase: nadD (S100390_v1c05650).
  Deamino-NAD+ => NAD+. ATP + Deamino-NAD+ + Ammonia <=> AMP + Diphosphate + NAD+ (R00189, EC 6.3.1.5). Catalysed by NAD+ synthase: nadE (S100390_v1c06200).
  Nicotinate D-ribonucleotide <=> Nicotinate. Nicotinate D-ribonucleotide + Diphosphate + ADP + Orthophosphate <=> Nicotinate + 5-Phospho-alpha-D-ribose 1-diphosphate + ATP + H2O + H+ (R01724, EC 6.3.4.21). Catalysed by nicotinate phosphoribosyltransferase: pncB (S100390_v1c09430).
  Nicotinate D-ribonucleoside <=> Nicotinate. Nicotinate D-ribonucleoside + Orthophosphate <=> Nicotinate + alpha-D-Ribose 1-phosphate + H+ (R02295, EC 2.4.2.1). Catalysed by purine-nucleoside phosphorylase: punA (S100390_v1c08960); purine-nucleoside phosphorylase: deoD (S100390_v1c04440), deoD (S100390_v1c02420).
  Nicotinamide => Nicotinate. Nicotinamide + H2O <=> Nicotinate + Ammonia (R01268, EC 3.5.1.19). Catalysed by nicotinamidase/pyrazinamidase: pncA (S100390_v1c01600).
  Nicotinamide D-ribonucleotide <=> NAD+. ATP + Nicotinamide D-ribonucleotide <=> Diphosphate + NAD+ (R00137, EC 2.7.7.18). Catalysed by nicotinate-nucleotide adenylyltransferase: nadD.
  NAD+ => NADP+. ATP + NAD+ <=> ADP + NADP+ (R00104, EC 2.7.1.23). Catalysed by NAD+ kinase: ppnK (S100390_v1c08840).
  Nicotinamide D-ribonucleotide => Nicotinate D-ribonucleotide. Nicotinamide D-ribonucleotide + H2O <=> Nicotinate D-ribonucleotide + Ammonia (R02322, EC 3.5.1.42). Catalysed by nicotinamide-nucleotide amidase: cinA (S100390_v1c05290).
  Nicotinamide-beta-riboside <=> Nicotinamide. Nicotinamide-beta-riboside + Orthophosphate <=> Nicotinamide + alpha-D-Ribose 1-phosphate (R02294, EC 2.4.2.1). Catalysed by purine-nucleoside phosphorylase: punA; purine-nucleoside phosphorylase: deoD.
